Glycogen biosynthesis in Arachidicoccus soli

Class: Glycan biosynthesis. Proteins placed by automatic annotation (unreviewed entries).

Member: starch synthase (EC 2.4.1.21). Genes: glgA (D6B99_09860, A0A386HPJ6)
  [(1->4)-alpha-D-glucosyl](n) + ADP-alpha-D-glucose = [(1->4)-alpha-D-glucosyl](n+1) + ADP + H(+) [RHEA:18189]
Other members. Genes: glgB (D6B99_08055, A0A386HPI0)
